# Nicotinate and nicotinamide metabolism - Marinobacter nanhaiticus
KEGG pathway mnk00760
Organism: Marinobacter nanhaiticus (Prokaryotes > Bacteria > other Gammaproteobacteria > Marinobacter)
Derived from the reference map by orthology, which does not show that the pathway is active here.
Only part of this genome's gene assignments is listed here.
Class: Metabolism > Metabolism of cofactors and vitamins

NAD biosynthesis, aspartate => quinolinate => NAD (module M00115, complete in this genome)
1. L-Aspartate => Iminoaspartate. L-Aspartate + Oxygen <=> Iminoaspartate + Hydrogen peroxide (R00481, EC 1.4.3.16). Catalysed by L-aspartate oxidase: nadB (RE428_35080).
2. Iminoaspartate => Quinolinate. Quinolinate + 2 H2O + Orthophosphate <=> Iminoaspartate + Glycerone phosphate (R04292, EC 2.5.1.72). Catalysed by quinolinate synthase: nadA (RE428_27590).
3. Quinolinate => Nicotinate D-ribonucleotide. Nicotinate D-ribonucleotide + Diphosphate + CO2 <=> Quinolinate + 5-Phospho-alpha-D-ribose 1-diphosphate (R03348, EC 2.4.2.19). Catalysed by nicotinate-nucleotide pyrophosphorylase (carboxylating): nadC (RE428_28610).
4. Nicotinate D-ribonucleotide <=> Deamino-NAD+. ATP + Nicotinate D-ribonucleotide <=> Diphosphate + Deamino-NAD+ (R03005, EC 2.7.7.18). Catalysed by nicotinate-nucleotide adenylyltransferase: nadD (RE428_36550).
5. Deamino-NAD+ => NAD+. ATP + Deamino-NAD+ + Ammonia <=> AMP + Diphosphate + NAD+ (R00189, EC 6.3.1.5). Catalysed by NAD+ synthase: nadE (RE428_03700).

Further reactions
  Maleic acid <=> Fumarate (R01087, EC 5.2.1.1). Catalysed by maleate isomerase: RE428_12300.
  Nicotinate D-ribonucleotide => Nicotinate D-ribonucleoside. Nicotinate D-ribonucleotide + H2O <=> Nicotinate D-ribonucleoside + Orthophosphate (R03346, EC 3.1.3.5). Catalysed by 5'/3'-nucleotidase: surE_1 (RE428_04130), surE_2 (RE428_28910).
  Deamino-NAD+ => Nicotinate D-ribonucleotide. Deamino-NAD+ + H2O <=> AMP + Nicotinate D-ribonucleotide (R03004, EC 3.6.1.22, 3.6.1.9). Catalysed by NAD+ diphosphatase: nudC (RE428_34780); nucleoside triphosphate diphosphatase: mazG (RE428_34900).
  NAD+ => Nicotinamide D-ribonucleotide. NAD+ + H2O <=> AMP + Nicotinamide D-ribonucleotide (R00103, EC 3.6.1.22, 3.6.1.9). Catalysed by NAD+ diphosphatase: nudC; nucleoside triphosphate diphosphatase: mazG.
  Nicotinamide D-ribonucleotide <=> NAD+. ATP + Nicotinamide D-ribonucleotide <=> Diphosphate + NAD+ (R00137, EC 2.7.7.18). Catalysed by nicotinate-nucleotide adenylyltransferase: nadD.
  NAD+ <=> NADP+. NADPH + NAD+ <=> NADP+ + NADH (R00112, EC 1.6.1.1). Catalysed by NAD(P) transhydrogenase: sthA (RE428_19670).
  NAD+ <=> NADP+. NADPH + NAD+ + H+ <=> NADP+ + NADH + H+ (R13176, EC 7.1.1.1). Catalysed by proton-translocating NAD(P)+ transhydrogenase subunit alpha: pntA (RE428_39470); proton-translocating NAD(P)+ transhydrogenase subunit beta: pntB (RE428_39480).
  Nicotinamide D-ribonucleotide => Nicotinamide-beta-riboside. Nicotinamide D-ribonucleotide + H2O <=> Nicotinamide-beta-riboside + Orthophosphate (R02323, EC 3.1.3.5). Catalysed by 5'/3'-nucleotidase: surE_1, surE_2.

Modules complete in this genome
  NAD biosynthesis, aspartate => quinolinate => NAD (M00115)
